Fatty acid biosynthesis - Miniopterus natalensis (Natal long-fingered bat)
KEGG pathway mna00061
Organism: Miniopterus natalensis (Natal long-fingered bat) (Eukaryotes > Animals > Mammals > Chiroptera)
The steps and any description are KEGG's general ones. This genome's genes are matched to them by orthology.
Class: Metabolism > Lipid metabolism

Fatty acid biosynthesis, elongation (module M00083, complete in this genome):
(1) Acetyl-[acyl-carrier protein] + Malonyl-[acyl-carrier protein] => Acetoacetyl-[acp]. Acetyl-[acyl-carrier protein] + Malonyl-[acyl-carrier protein] <=> Acetoacetyl-[acp] + CO2 + Acyl-carrier protein (R04355, EC 2.3.1.179, 2.3.1.85). Catalysed by fatty acid synthase, animal type: FASN (107539079); 3-oxoacyl-[acyl-carrier-protein] synthase II: OXSM (107526425).
(2) Acetoacetyl-[acp] <=> (3R)-3-Hydroxybutanoyl-[acyl-carrier protein]. (3R)-3-Hydroxybutanoyl-[acyl-carrier protein] + NADP+ <=> Acetoacetyl-[acp] + NADPH + H+ (R04533, EC 2.3.1.85, 1.1.1.-). Catalysed by fatty acid synthase, animal type: FASN; carbonyl reductase 4 / 3-oxoacyl-[acyl-carrier protein] reductase beta subunit: CBR4 (107527526).
(3) (3R)-3-Hydroxybutanoyl-[acyl-carrier protein] <=> But-2-enoyl-[acyl-carrier protein]. (3R)-3-Hydroxybutanoyl-[acyl-carrier protein] <=> But-2-enoyl-[acyl-carrier protein] + H2O (R04428, EC 2.3.1.85). Catalysed by fatty acid synthase, animal type: FASN.
(4) But-2-enoyl-[acyl-carrier protein] <=> Butyryl-[acp]. Butyryl-[acp] + NADP+ <=> But-2-enoyl-[acyl-carrier protein] + NADPH + H+ (R04430, EC 2.3.1.85, 1.3.1.-). Catalysed by fatty acid synthase, animal type: FASN; mitochondrial enoyl-[acyl-carrier protein] reductase / trans-2-enoyl-CoA reductase: MECR (107540367).
(5) Butyryl-[acp] + Malonyl-[acyl-carrier protein] => 3-Oxohexanoyl-[acp]. Butyryl-[acp] + Malonyl-[acyl-carrier protein] <=> 3-Oxohexanoyl-[acp] + CO2 + Acyl-carrier protein (R04952, EC 2.3.1.179, 2.3.1.85). Catalysed by fatty acid synthase, animal type: FASN; 3-oxoacyl-[acyl-carrier-protein] synthase II: OXSM.
(6) 3-Oxohexanoyl-[acp] <=> (3R)-3-Hydroxyhexanoyl-[acyl-carrier protein]. (3R)-3-Hydroxyhexanoyl-[acyl-carrier protein] + NADP+ <=> 3-Oxohexanoyl-[acp] + NADPH + H+ (R04953, EC 2.3.1.85, 1.1.1.-). Catalysed by fatty acid synthase, animal type: FASN; carbonyl reductase 4 / 3-oxoacyl-[acyl-carrier protein] reductase beta subunit: CBR4.
(7) (3R)-3-Hydroxyhexanoyl-[acyl-carrier protein] <=> trans-Hex-2-enoyl-[acp]. (3R)-3-Hydroxyhexanoyl-[acyl-carrier protein] <=> trans-Hex-2-enoyl-[acp] + H2O (R04954, EC 2.3.1.85). Catalysed by fatty acid synthase, animal type: FASN.
(8) trans-Hex-2-enoyl-[acp] <=> Hexanoyl-[acp]. Hexanoyl-[acp] + NADP+ <=> trans-Hex-2-enoyl-[acp] + NADPH + H+ (R04956, EC 2.3.1.85, 1.3.1.-). Catalysed by fatty acid synthase, animal type: FASN; mitochondrial enoyl-[acyl-carrier protein] reductase / trans-2-enoyl-CoA reductase: MECR.
(9) Hexanoyl-[acp] + Malonyl-[acyl-carrier protein] => 3-Oxooctanoyl-[acp]. Hexanoyl-[acp] + Malonyl-[acyl-carrier protein] <=> 3-Oxooctanoyl-[acp] + CO2 + Acyl-carrier protein (R04957, EC 2.3.1.179, 2.3.1.85). Catalysed by fatty acid synthase, animal type: FASN; 3-oxoacyl-[acyl-carrier-protein] synthase II: OXSM.
(10) 3-Oxooctanoyl-[acp] <=> (3R)-3-Hydroxyoctanoyl-[acyl-carrier protein]. (3R)-3-Hydroxyoctanoyl-[acyl-carrier protein] + NADP+ <=> 3-Oxooctanoyl-[acp] + NADPH + H+ (R04536, EC 2.3.1.85, 1.1.1.-). Catalysed by fatty acid synthase, animal type: FASN; carbonyl reductase 4 / 3-oxoacyl-[acyl-carrier protein] reductase beta subunit: CBR4.
(11) (3R)-3-Hydroxyoctanoyl-[acyl-carrier protein] <=> trans-Oct-2-enoyl-[acp]. (3R)-3-Hydroxyoctanoyl-[acyl-carrier protein] <=> trans-Oct-2-enoyl-[acp] + H2O (R04537, EC 2.3.1.85). Catalysed by fatty acid synthase, animal type: FASN.
(12) trans-Oct-2-enoyl-[acp] <=> Octanoyl-[acp]. Octanoyl-[acp] + NADP+ <=> trans-Oct-2-enoyl-[acp] + NADPH + H+ (R04959, EC 2.3.1.85, 1.3.1.-). Catalysed by fatty acid synthase, animal type: FASN; mitochondrial enoyl-[acyl-carrier protein] reductase / trans-2-enoyl-CoA reductase: MECR.
(13) Octanoyl-[acp] + Malonyl-[acyl-carrier protein] => 3-Oxodecanoyl-[acp]. Octanoyl-[acp] + Malonyl-[acyl-carrier protein] <=> 3-Oxodecanoyl-[acp] + CO2 + Acyl-carrier protein (R04960, EC 2.3.1.179, 2.3.1.85). Catalysed by fatty acid synthase, animal type: FASN; 3-oxoacyl-[acyl-carrier-protein] synthase II: OXSM.
(14) 3-Oxodecanoyl-[acp] <=> (3R)-3-Hydroxydecanoyl-[acyl-carrier protein]. (3R)-3-Hydroxydecanoyl-[acyl-carrier protein] + NADP+ <=> 3-Oxodecanoyl-[acp] + NADPH (R04534, EC 2.3.1.85, 1.1.1.-). Catalysed by fatty acid synthase, animal type: FASN; carbonyl reductase 4 / 3-oxoacyl-[acyl-carrier protein] reductase beta subunit: CBR4.
(15) (3R)-3-Hydroxydecanoyl-[acyl-carrier protein] <=> trans-Dec-2-enoyl-[acp]. (3R)-3-Hydroxydecanoyl-[acyl-carrier protein] <=> trans-Dec-2-enoyl-[acp] + H2O (R04535, EC 2.3.1.85). Catalysed by fatty acid synthase, animal type: FASN.
(16) trans-Dec-2-enoyl-[acp] <=> Decanoyl-[acp]. Decanoyl-[acp] + NADP+ <=> trans-Dec-2-enoyl-[acp] + NADPH + H+ (R04962, EC 2.3.1.85, 1.3.1.-). Catalysed by fatty acid synthase, animal type: FASN; mitochondrial enoyl-[acyl-carrier protein] reductase / trans-2-enoyl-CoA reductase: MECR.
(17) Decanoyl-[acp] + Malonyl-[acyl-carrier protein] => 3-Oxododecanoyl-[acp]. Decanoyl-[acp] + Malonyl-[acyl-carrier protein] <=> 3-Oxododecanoyl-[acp] + CO2 + Acyl-carrier protein (R04963, EC 2.3.1.179, 2.3.1.85). Catalysed by fatty acid synthase, animal type: FASN; 3-oxoacyl-[acyl-carrier-protein] synthase II: OXSM.
(18) 3-Oxododecanoyl-[acp] <=> (3R)-3-Hydroxydodecanoyl-[acyl-carrier protein]. (3R)-3-Hydroxydodecanoyl-[acyl-carrier protein] + NADP+ <=> 3-Oxododecanoyl-[acp] + NADPH + H+ (R04964, EC 2.3.1.85, 1.1.1.-). Catalysed by fatty acid synthase, animal type: FASN; carbonyl reductase 4 / 3-oxoacyl-[acyl-carrier protein] reductase beta subunit: CBR4.
(19) (3R)-3-Hydroxydodecanoyl-[acyl-carrier protein] <=> trans-Dodec-2-enoyl-[acp]. (3R)-3-Hydroxydodecanoyl-[acyl-carrier protein] <=> trans-Dodec-2-enoyl-[acp] + H2O (R04965, EC 2.3.1.85). Catalysed by fatty acid synthase, animal type: FASN.
(20) trans-Dodec-2-enoyl-[acp] <=> Dodecanoyl-[acyl-carrier protein]. Dodecanoyl-[acyl-carrier protein] + NADP+ <=> trans-Dodec-2-enoyl-[acp] + NADPH + H+ (R04725, EC 2.3.1.85, 1.3.1.-). Catalysed by fatty acid synthase, animal type: FASN; mitochondrial enoyl-[acyl-carrier protein] reductase / trans-2-enoyl-CoA reductase: MECR.
(21) Dodecanoyl-[acyl-carrier protein] + Malonyl-[acyl-carrier protein] => 3-Oxotetradecanoyl-[acp]. Dodecanoyl-[acyl-carrier protein] + Malonyl-[acyl-carrier protein] <=> 3-Oxotetradecanoyl-[acp] + CO2 + Acyl-carrier protein (R04726, EC 2.3.1.179, 2.3.1.85). Catalysed by fatty acid synthase, animal type: FASN; 3-oxoacyl-[acyl-carrier-protein] synthase II: OXSM.
(22) 3-Oxotetradecanoyl-[acp] <=> (3R)-3-Hydroxytetradecanoyl-[acyl-carrier protein]. (3R)-3-Hydroxytetradecanoyl-[acyl-carrier protein] + NADP+ <=> 3-Oxotetradecanoyl-[acp] + NADPH + H+ (R04566, EC 2.3.1.85, 1.1.1.-). Catalysed by fatty acid synthase, animal type: FASN; carbonyl reductase 4 / 3-oxoacyl-[acyl-carrier protein] reductase beta subunit: CBR4.
(23) (3R)-3-Hydroxytetradecanoyl-[acyl-carrier protein] <=> trans-Tetradec-2-enoyl-[acp]. (3R)-3-Hydroxytetradecanoyl-[acyl-carrier protein] <=> trans-Tetradec-2-enoyl-[acp] + H2O (R04568, EC 2.3.1.85). Catalysed by fatty acid synthase, animal type: FASN.
(24) trans-Tetradec-2-enoyl-[acp] <=> Tetradecanoyl-[acp]. Tetradecanoyl-[acp] + NADP+ <=> trans-Tetradec-2-enoyl-[acp] + NADPH + H+ (R04967, EC 2.3.1.85, 1.3.1.-). Catalysed by fatty acid synthase, animal type: FASN; mitochondrial enoyl-[acyl-carrier protein] reductase / trans-2-enoyl-CoA reductase: MECR.
(25) Tetradecanoyl-[acp] + Malonyl-[acyl-carrier protein] => 3-Oxohexadecanoyl-[acp]. Tetradecanoyl-[acp] + Malonyl-[acyl-carrier protein] <=> 3-Oxohexadecanoyl-[acp] + CO2 + Acyl-carrier protein (R04968, EC 2.3.1.179, 2.3.1.85). Catalysed by fatty acid synthase, animal type: FASN; 3-oxoacyl-[acyl-carrier-protein] synthase II: OXSM.
(26) 3-Oxohexadecanoyl-[acp] <=> (3R)-3-Hydroxypalmitoyl-[acyl-carrier protein]. (3R)-3-Hydroxypalmitoyl-[acyl-carrier protein] + NADP+ <=> 3-Oxohexadecanoyl-[acp] + NADPH + H+ (R04543, EC 2.3.1.85, 1.1.1.-). Catalysed by fatty acid synthase, animal type: FASN; carbonyl reductase 4 / 3-oxoacyl-[acyl-carrier protein] reductase beta subunit: CBR4.
(27) (3R)-3-Hydroxypalmitoyl-[acyl-carrier protein] <=> trans-Hexadec-2-enoyl-[acp]. (3R)-3-Hydroxypalmitoyl-[acyl-carrier protein] <=> trans-Hexadec-2-enoyl-[acp] + H2O (R04544, EC 2.3.1.85). Catalysed by fatty acid synthase, animal type: FASN.
(28) trans-Hexadec-2-enoyl-[acp] <=> Hexadecanoyl-[acp]. Hexadecanoyl-[acp] + NADP+ <=> trans-Hexadec-2-enoyl-[acp] + NADPH + H+ (R04970, EC 2.3.1.85, 1.3.1.-). Catalysed by fatty acid synthase, animal type: FASN; mitochondrial enoyl-[acyl-carrier protein] reductase / trans-2-enoyl-CoA reductase: MECR.

Fatty acid biosynthesis, initiation (module M00082, complete in this genome):
(1) Acetyl-CoA <=> Malonyl-CoA. ATP + Acetyl-CoA + HCO3- <=> ADP + Orthophosphate + Malonyl-CoA (R00742, EC 6.4.1.2). Catalysed by acetyl-CoA carboxylase / biotin carboxylase 2: ACACB (107533881); acetyl-CoA carboxylase / biotin carboxylase 1: ACACA (107535286).
(2) Malonyl-CoA => Malonyl-[acyl-carrier protein]. Malonyl-CoA + Acyl-carrier protein <=> CoA + Malonyl-[acyl-carrier protein] (R01626, EC 2.3.1.39, 2.3.1.85). Catalysed by [acyl-carrier-protein] S-malonyltransferase: MCAT (107534990); fatty acid synthase, animal type: FASN.
(3) From the substrate of step 1: Acetyl-CoA => Acetyl-[acyl-carrier protein]. Acetyl-CoA + Acyl-carrier protein <=> CoA + Acetyl-[acyl-carrier protein] (R01624, EC 2.3.1.85). Catalysed by fatty acid synthase, animal type: FASN.
(4) Acetyl-[acyl-carrier protein] + Malonyl-[acyl-carrier protein] => Acetoacetyl-[acp]. Reaction R04355 (FASN, OXSM), as in step 1 of module M00083.

Further reactions:
- Hexadecanoic acid => Palmitoyl-CoA. ATP + Hexadecanoic acid + CoA <=> AMP + Palmitoyl-CoA + Diphosphate (R01280, EC 6.2.1.3). Catalysed by long-chain-fatty-acid---CoA ligase: ACSL6 (107525018), ACSL4 (107526003), ACSL3 (107526682), ACSL1 (107535743), ACSL5 (107536432); long-chain-fatty-acid---CoA ligase: ACSBG2 (107525676), ACSBG1 (107534477).
- Acyl-[acyl-carrier protein] + Malonyl-[acyl-carrier protein] => 3-Oxoacyl-[acyl-carrier protein]. Acyl-[acyl-carrier protein] + Malonyl-[acyl-carrier protein] <=> 3-Oxoacyl-[acyl-carrier protein] + CO2 + Acyl-carrier protein (R02768, EC 2.3.1.179). Catalysed by 3-oxoacyl-[acyl-carrier-protein] synthase II: OXSM.
- 3-Oxoacyl-[acyl-carrier protein] <=> (3R)-3-Hydroxyacyl-[acyl-carrier protein]. (3R)-3-Hydroxyacyl-[acyl-carrier protein] + NADP+ <=> 3-Oxoacyl-[acyl-carrier protein] + NADPH + H+ (R02767, EC 1.1.1.-). Catalysed by carbonyl reductase 4 / 3-oxoacyl-[acyl-carrier protein] reductase beta subunit: CBR4.
- trans-2,3-Dehydroacyl-[acyl-carrier protein] <=> Acyl-[acyl-carrier protein]. Acyl-[acyl-carrier protein] + NADP+ <=> trans-2,3-Dehydroacyl-[acyl-carrier protein] + NADPH + H+ (R01404, EC 1.3.1.-). Catalysed by fatty acid synthase, animal type: FASN; mitochondrial enoyl-[acyl-carrier protein] reductase / trans-2-enoyl-CoA reductase: MECR.
- Hexadecanoyl-[acp] + Malonyl-[acyl-carrier protein] => 3-Oxostearoyl-[acp]. Hexadecanoyl-[acp] + Malonyl-[acyl-carrier protein] <=> 3-Oxostearoyl-[acp] + Acyl-carrier protein + CO2 (R07762, EC 2.3.1.179). Catalysed by 3-oxoacyl-[acyl-carrier-protein] synthase II: OXSM.
- Octanoyl-[acp] => Octanoic acid. Octanoyl-[acp] + H2O <=> Acyl-carrier protein + Octanoic acid (R08157, EC 3.1.2.21). Catalysed by medium-chain acyl-[acyl-carrier-protein] hydrolase: OLAH (107534813).
- Decanoyl-[acp] => Decanoic acid. Decanoyl-[acp] + H2O <=> Acyl-carrier protein + Decanoic acid (R08158, EC 3.1.2.21). Catalysed by medium-chain acyl-[acyl-carrier-protein] hydrolase: OLAH.
- Dodecanoyl-[acyl-carrier protein] => Dodecanoic acid. Dodecanoyl-[acyl-carrier protein] + H2O <=> Acyl-carrier protein + Dodecanoic acid (R04014, EC 3.1.2.21). Catalysed by medium-chain acyl-[acyl-carrier-protein] hydrolase: OLAH.
- Tetradecanoyl-[acp] => Tetradecanoic acid. Tetradecanoyl-[acp] + H2O <=> Acyl-carrier protein + Tetradecanoic acid (R08159, EC 3.1.2.14). Catalysed by fatty acid synthase, animal type: FASN.
- Hexadecanoyl-[acp] => Hexadecanoic acid. Hexadecanoyl-[acp] + H2O <=> Acyl-carrier protein + Hexadecanoic acid (R01706, EC 2.3.1.85). Catalysed by fatty acid synthase, animal type: FASN.
- Malonyl-CoA + Acetyl-CoA => Long-chain fatty acid. Acetyl-CoA + n Malonyl-CoA + 2n NADPH + 2n H+ <=> Long-chain fatty acid + n CO2 + 2n NADP+ + (n+1) CoA + n H2O (R05188, EC 2.3.1.85). Catalysed by fatty acid synthase, animal type: FASN.
- Long-chain fatty acid => Long-chain acyl-CoA. ATP + Long-chain fatty acid + CoA <=> AMP + Diphosphate + Long-chain acyl-CoA (R00390, EC 6.2.1.3). Catalysed by long-chain-fatty-acid---CoA ligase: ACSL6, ACSL4, ACSL3, ACSL1, ACSL5; long-chain-fatty-acid---CoA ligase: ACSBG2, ACSBG1.
- Malonate => Malonyl-CoA. ATP + Malonate + CoA <=> AMP + Diphosphate + Malonyl-CoA (R12300, EC 6.2.1.76, 6.2.1.-). Catalysed by malonyl-CoA/methylmalonyl-CoA synthetase: ACSF3 (107543506).
- Long-chain acyl-[acyl-carrier protein] => Long-chain fatty acid. Long-chain acyl-[acyl-carrier protein] + H2O <=> Acyl-carrier protein + Long-chain fatty acid (R12329, EC 3.1.2.21). Catalysed by medium-chain acyl-[acyl-carrier-protein] hydrolase: OLAH.

Other genes on the map:
- HSD17B8 (107542679): LOW QUALITY PROTEIN: estradiol 17-beta-dehydrogenase 8 [K13370; EC 1.1.1.62, 1.1.1.239]

Modules complete in this genome:
- beta-Oxidation, acyl-CoA synthesis (M00086)
- Fatty acid biosynthesis, initiation (M00082)
- Fatty acid biosynthesis, elongation (M00083)
